Alternate Carbon Metabolism in Alteribacillus bidgolensis P4B CCM 7963 CECT 7998 DSM 25260 IBRC M 10614 KCTC 13821
Subsystem of EMBL GEMs Alteribacillus bidgolensis P4B CCM 7963 CECT 7998 DSM 25260 IBRC M 10614 KCTC 13821, a genome-scale metabolic model of Alteribacillus bidgolensis P4B CCM 7963 CECT 7998 DSM 25260 IBRC M 10614 KCTC 13821. It holds 118 reactions and 102 genes.
The model file names no subsystems; reactions are grouped by the subsystem or pathway that their identifiers have in BiGG, VMH, KEGG or MetaCyc, so a group may be only a fragment of its pathway.

1. 2-dehydro-D-gluconate reductase (NADH)
   H+ + Nicotinamide adenine dinucleotide - reduced + 2-Dehydro-D-gluconate → D-Gluconate + Nicotinamide adenine dinucleotide  (cytosol)
   Genes: WP_091587006.1

2. 5-dehydro-D-gluconate reductase, EC 1.1.1.69
   5-Dehydro-D-gluconate + H+ + Nicotinamide adenine dinucleotide phosphate - reduced ⇌ D-Gluconate + Nicotinamide adenine dinucleotide phosphate  (cytosol)
   Genes: WP_091583193.1 or WP_091583476.1 or WP_091588054.1

3. Gluconokinase, EC 2.7.1.12
   ATP + D-Gluconate → 6-Phospho-D-gluconate + ADP + H+  (cytosol)
   Genes: WP_091585223.1

4. 2-dehydro-D-gluconate reductase (NADPH), EC 1.1.1.215
   H+ + Nicotinamide adenine dinucleotide phosphate - reduced + 2-Dehydro-D-gluconate → D-Gluconate + Nicotinamide adenine dinucleotide phosphate  (cytosol)
   Genes: WP_091587006.1

5. 2hh24dd hydratase
   H2O + 2-Hydroxyhepta-2-4-dienedioate → 2,4-Dihydroxyhept-2-enedioate  (cytosol)
   Genes: WP_091582076.1

6. 2,4-dihydroxyhept-2-ene-1,7-dioic acid aldolase, EC 4.1.2.52
   2,4-Dihydroxyhept-2-enedioate → Pyruvate + Succinic semialdehyde  (cytosol)
   Genes: WP_091584062.1

7. Methylisocitrate lyase, EC 4.1.3.30
   Methylisocitrate ⇌ Pyruvate + Succinate  (cytosol)
   Genes: WP_091587916.1

8. 3-oxoacid CoA-transferase (Succinyl-CoA: 3-methylbutanoate)
   Succinyl-CoA + 3-Methylbutanoic acid ⇌ Succinate + Isovaleryl-CoA  (cytosol)

9. 4-methyl-2-oxopentaoate dehydrogenase (ferredoxin)
   4-Methyl-2-oxopentanoate + Coenzyme A + Ferredoxin (oxidized form 4:2) ⇌ CO2 + H+ + Isovaleryl-CoA + Ferredoxin (reduced form 4:2)  (cytosol)

10. Pyruvate synthase
   2-Oxobutanoate + Coenzyme A + Ferredoxin (oxidized form 4:2) ⇌ CO2 + H+ + Propanoyl-CoA + Ferredoxin (reduced form 4:2)  (cytosol)

11. 3-methyl-2-oxobutanoate dehydrogenase (ferredoxin)
   3-Methyl-2-oxobutanoate + Coenzyme A + Ferredoxin (oxidized form 4:2) ⇌ CO2 + H+ + Isobutyryl-CoA + Ferredoxin (reduced form 4:2)  (cytosol)

12. 3-methyl-2-oxopentanoate dehydrogenase (ferredoxin)
   (S)-3-Methyl-2-oxopentanoate + Coenzyme A + Ferredoxin (oxidized form 4:2) ⇌ CO2 + H+ + 2-Methylbutanoyl-CoA + Ferredoxin (reduced form 4:2)  (cytosol)

13. 2-methylcitrate synthase, EC 2.3.3.5
   H2O + Oxaloacetate + Propanoyl-CoA → 2-Methylcitrate + Coenzyme A + H+  (cytosol)

14. 2-methylcitrate dehydratase, EC 4.2.1.79
   2-Methylcitrate → Cis-2-Methylaconitate + H2O  (cytosol)

15. 2-methylisocitrate dehydratase, EC 4.2.1.99
   Cis-2-Methylaconitate + H2O ⇌ Methylisocitrate  (cytosol)
   Genes: WP_091584536.1

16. Phosphate acetyltransferase, EC 2.3.1.8
   Phosphate + Propanoyl-CoA → Coenzyme A + Propanoyl phosphate  (cytosol)
   Genes: WP_091586443.1

17. Propionate kinase, EC 2.7.2.15
   ADP + Propanoyl phosphate ⇌ ATP + Propionate (n-C3:0)  (cytosol)
   Genes: WP_091581735.1

18. Acetate-CoA ligase (ADP-forming), EC 6.2.1.13
   ATP + Coenzyme A + Propionate (n-C3:0) → ADP + Phosphate + Propanoyl-CoA  (cytosol)
   Genes: WP_091586819.1

19. Arbutin 6-phosphate glucohydrolase, EC 3.2.1.86
   Arbutin 6-phosphate + H2O → D-Glucose 6-phosphate + Hydroquinone  (cytosol)
   Genes: WP_091583522.1

20. Phosphoglucomutase, EC 5.4.2.5
   D-Glucose 1-phosphate ⇌ D-Glucose 6-phosphate  (cytosol)
   Genes: WP_091585723.1 or WP_091588031.1

21. Alpha,alpha-trehalose-phosphate synthase (UDP-forming), EC 2.4.1.15
   D-Glucose 6-phosphate + UDPglucose → H+ + Alpha,alpha'-Trehalose 6-phosphate + UDP  (cytosol)

22. Trehalose-6-phosphate hydrolase, EC 3.2.1.93
   H2O + Alpha,alpha'-Trehalose 6-phosphate → D-Glucose 6-phosphate + D-Glucose  (cytosol)
   Genes: WP_091584091.1

23. N-Acetylneuraminate lyase, EC 4.1.3.3
   N-Acetylneuraminate → N-Acetyl-D-mannosamine + Pyruvate  (cytosol)

24. N-acetyl-D-mannosamine kinase, EC 2.7.1.60
   N-Acetyl-D-mannosamine + ATP → N-Acetyl-D-mannosamine 6-phosphate + ADP + H+  (cytosol)
   Genes: WP_091581038.1

25. N-acetylmannosamine 6-phosphate epimerase, EC 5.1.3.9
   N-Acetyl-D-mannosamine 6-phosphate ⇌ N-Acetyl-D-glucosamine 6-phosphate  (cytosol)
   Genes: WP_091587035.1

26. N-acetylglucosamine-6-phosphate deacetylase, EC 3.5.1.25
   N-Acetyl-D-glucosamine 6-phosphate + H2O → Acetate + D-Glucosamine 6-phosphate  (cytosol)
   Genes: WP_091583395.1

27. Glucosamine-6-phosphate deaminase, EC 3.5.99.6
   D-Glucosamine 6-phosphate + H2O → D-Fructose 6-phosphate + Ammonium  (cytosol)
   Genes: WP_091583397.1

28. D-fructose 6-phosphate phosphatase
   D-Fructose 6-phosphate + H2O → D-Fructose + Phosphate  (cytosol)
   Genes: WP_091587039.1

29. Hexokinase (D-fructose:ATP), EC 2.7.1.4
   ATP + D-Fructose → ADP + D-Fructose 6-phosphate + H+  (cytosol)
   Genes: WP_091581616.1

30. Mannitol-1-phosphate 5-dehydrogenase, EC 1.1.1.17
   D-Mannitol 1-phosphate + Nicotinamide adenine dinucleotide ⇌ D-Fructose 6-phosphate + H+ + Nicotinamide adenine dinucleotide - reduced  (cytosol)
   Genes: WP_091585138.1

31. Mannose-6-phosphate isomerase, EC 5.3.1.8
   D-Mannose 6-phosphate ⇌ D-Fructose 6-phosphate  (cytosol)
   Genes: WP_091585346.1

32. Sorbitol-6-phosphate dehydrogenase, EC 1.1.1.140
   Nicotinamide adenine dinucleotide + D-Sorbitol 6-phosphate ⇌ D-Fructose 6-phosphate + H+ + Nicotinamide adenine dinucleotide - reduced  (cytosol)
   Genes: WP_091585926.1

33. Adenosine hydrolase, EC 3.2.2.8
   Adenosine + H2O → Adenine + D-Ribose  (cytosol)
   Genes: WP_091586723.1

34. Ribokinase, EC 2.7.1.15
   ATP + D-Ribose → ADP + H+ + Alpha-D-Ribose 5-phosphate  (cytosol)
   Genes: WP_091580986.1 or WP_091580994.1

35. Phosphopentomutase, EC 5.4.2, 5.4.2.2, 5.4.2.7
   Alpha-D-Ribose 1-phosphate ⇌ Alpha-D-Ribose 5-phosphate  (cytosol)
   Genes: WP_091583616.1

36. Ribose 5-phosphate phosphatase
   H2O + Alpha-D-Ribose 5-phosphate → Phosphate + D-Ribose  (cytosol)
   Genes: WP_091587039.1

37. Alcohol dehydrogenase (methanol), EC 1.1.1.244
   Methanol + Nicotinamide adenine dinucleotide ⇌ Formaldehyde + H+ + Nicotinamide adenine dinucleotide - reduced  (cytosol)
   Genes: WP_091585908.1

38. Alcohol dehydrogenase (glycerol), EC 1.1.1.72
   D-Glyceraldehyde + H+ + Nicotinamide adenine dinucleotide - reduced ⇌ Glycerol + Nicotinamide adenine dinucleotide  (cytosol)
   Genes: WP_091583882.1

39. Glycerol kinase, EC 2.7.1.30
   ATP + Glycerol → ADP + Glycerol 3-phosphate + H+  (cytosol)
   Genes: WP_091584262.1

40. Glycerol-3-phosphatase, EC 3.1.3.21
   Glycerol 3-phosphate + H2O → Glycerol + Phosphate  (cytosol)
   Genes: WP_091587039.1

41. Alcohol dehydrogenase (butanol), EC 1.1.1, 1.1.1.-
   Nicotinamide adenine dinucleotide + Butanol ⇌ Butanal + H+ + Nicotinamide adenine dinucleotide - reduced  (cytosol)
   Genes: WP_091583882.1 or WP_091585908.1

42. Aldehyde dehydrogenase (butanal, NAD)
   Butanal + H2O + Nicotinamide adenine dinucleotide → Butyrate (n-C4:0) + 2 H+ + Nicotinamide adenine dinucleotide - reduced  (cytosol)
   Genes: WP_091585874.1

43. Aldehyde dehydrogenase (phenylacetaldehyde, NAD), EC 1.2.1.5
   H2O + Nicotinamide adenine dinucleotide + Phenylacetaldehyde ⇌ 2 H+ + Nicotinamide adenine dinucleotide - reduced + Phenylacetic acid  (cytosol)

44. Phenylacetate-CoA ligase, EC 6.2.1.30
   ATP + Coenzyme A + Phenylacetic acid → AMP + Phenylacetyl-CoA + Diphosphate  (cytosol)
   Genes: WP_091584384.1

45. Ring 1,2-phenylacetyl-CoA epoxidase (NADPH)
   H+ + Nicotinamide adenine dinucleotide phosphate - reduced + O2 + Phenylacetyl-CoA → H2O + Nicotinamide adenine dinucleotide phosphate + Ring 1,2-epoxyphenylacetyl-CoA  (cytosol)

46. Ring 1,2-epoxyphenylacetyl-CoA isomerase (oxepin-CoA forming)
   Ring 1,2-epoxyphenylacetyl-CoA ⇌ 2-oxepin-2(3H)-ylideneacetyl-CoA  (cytosol)
   Genes: WP_091584403.1

47. Oxepin-CoA hydrolase/ 3-oxo-5,6-dehydrosuberyl-CoA semialdehyde dehydrogenase (NADP+)
   2-oxepin-2(3H)-ylideneacetyl-CoA + 2 H2O + Nicotinamide adenine dinucleotide phosphate → 3-oxo-5,6-dehydrosuberyl-CoA + 2 H+ + Nicotinamide adenine dinucleotide phosphate - reduced  (cytosol)

48. 3-oxo-5,6-dehydrosuberyl-CoA thiolase, EC 2.3.1.223
   3-oxo-5,6-dehydrosuberyl-CoA + Coenzyme A → 2,3-dehydroadipyl-CoA + Acetyl-CoA  (cytosol)
   Genes: WP_091584403.1 and WP_091584408.1

49. 2,3-dehydroadipyl-CoA hydratase, EC 4.2.1.17
   2,3-dehydroadipyl-CoA + H2O ⇌ (3S)-3-Hydroxyadipyl-CoA  (cytosol)
   Genes: WP_091584401.1

50. 3-hydroxyadipyl-CoA dehydrogenase (NAD+), EC 1.1.1.35
   (3S)-3-Hydroxyadipyl-CoA + Nicotinamide adenine dinucleotide ⇌ H+ + Nicotinamide adenine dinucleotide - reduced + 3-Oxoadipyl-CoA  (cytosol)

51. Aldehyde dehydrogenase (propanal, NADP)
   H2O + Nicotinamide adenine dinucleotide phosphate + Propanal → 2 H+ + Nicotinamide adenine dinucleotide phosphate - reduced + Propionate (n-C3:0)  (cytosol)
   Genes: WP_091585673.1

52. Allantoate amidohydrolase, EC 3.5.3.9
   Allantoate + 2 H+ + 2 H2O → CO2 + 2 Ammonium + (-)-Ureidoglycolate  (cytosol)
   Genes: WP_091584482.1 or WP_091585588.1 or WP_091587015.1

53. Ureidoglycolate dehydrogenase, EC 1.1.1.350
   Nicotinamide adenine dinucleotide + (-)-Ureidoglycolate → H+ + Nicotinamide adenine dinucleotide - reduced + Oxalureate  (cytosol)
   Genes: WP_091581127.1

54. L-fucose isomerase, EC 5.3.1.3
   D Arabinose ⇌ D-Ribulose  (cytosol)
   Genes: WP_091580772.1

55. L-arabinose isomerase, EC 5.3.1.4
   L-Arabinose ⇌ L-Ribulose  (cytosol)
   Genes: WP_091588360.1

56. L-ribulokinase (L-ribulose), EC 2.7.1.16
   ATP + L-Ribulose → ADP + H+ + L-Ribulose 5-phosphate  (cytosol)
   Genes: WP_091588357.1

57. L-ribulose-phosphate 4-epimerase, EC 5.1.3.4
   L-Ribulose 5-phosphate ⇌ D-Xylulose 5-phosphate  (cytosol)
   Genes: WP_091588359.1

58. Arginine deiminase, EC 3.5.3.6
   L-Arginine + H2O → L-Citrulline + Ammonium  (cytosol)
   Genes: WP_091586758.1

59. 6-phospho-beta-glucosidase
   H2O + 6pgg c → D-Glucose 6-phosphate + D-Glucose  (cytosol)
   Genes: WP_091583522.1

60. Cytidine hydrolase, EC 3.2.2.8
   Cytidine + H2O → Cytosine + D-Ribose  (cytosol)
   Genes: WP_091586723.1

61. Deoxyribokinase, EC 2.7.1.15
   ATP + Deoxyribose → 2-Deoxy-D-ribose 5-phosphate + ADP + H+  (cytosol)
   Genes: WP_091580986.1 or WP_091587584.1

62. Deoxyribose-phosphate aldolase, EC 4.1.2.4
   2-Deoxy-D-ribose 5-phosphate → Acetaldehyde + Glyceraldehyde 3-phosphate  (cytosol)
   Genes: WP_091587148.1

63. Aldehyde dehydrogenase (acetaldehyde, NAD), EC 1.2.1.5
   Acetaldehyde + H2O + Nicotinamide adenine dinucleotide → Acetate + 2 H+ + Nicotinamide adenine dinucleotide - reduced  (cytosol)
   Genes: WP_091583903.1 or WP_091585673.1 or WP_091585874.1 or WP_091585936.1 or WP_091587620.1

64. Aldehyde dehydrogenase (acetaldehyde, NADP), EC 1.2.1.5
   Acetaldehyde + H2O + Nicotinamide adenine dinucleotide phosphate → Acetate + 2 H+ + Nicotinamide adenine dinucleotide phosphate - reduced  (cytosol)
   Genes: WP_091585673.1

65. Tagatose-bisphosphate aldolase, EC 4.1.2.40
   D-Tagatose 1,6-biphosphate ⇌ Dihydroxyacetone phosphate + Glyceraldehyde 3-phosphate  (cytosol)

66. Alkaline phosphatase, EC 3.1.3.2
   Dihydroxyacetone phosphate + H2O → Dihydroxyacetone + Phosphate  (cytosol)
   Genes: WP_091588388.1

67. Rhamnulose-1-phosphate aldolase, EC 4.1.2.19
   L-Rhamnulose 1-phosphate ⇌ Dihydroxyacetone phosphate + L-Lactaldehyde  (cytosol)
   Genes: WP_091583151.1

68. Lactaldehyde dehydrogenase, EC 1.2.1.22
   H2O + L-Lactaldehyde + Nicotinamide adenine dinucleotide → 2 H+ + L-Lactate + Nicotinamide adenine dinucleotide - reduced  (cytosol)
   Genes: WP_091582143.1 or WP_091585673.1 or WP_091585874.1

69. Lacaldehyde reductase (S-propane-1,2-diol forming), EC 1.1.1.77
   H+ + L-Lactaldehyde + Nicotinamide adenine dinucleotide - reduced ⇌ (S)-Propane-1,2-diol + Nicotinamide adenine dinucleotide  (cytosol)
   Genes: WP_091583882.1 or WP_091586693.1

70. Phosphopentomutase 2 (deoxyribose), EC 5.4.2.7
   2-Deoxy-D-ribose 1-phosphate ⇌ 2-Deoxy-D-ribose 5-phosphate  (cytosol)
   Genes: WP_091583616.1

71. Beta-fructofuranosidase, EC 3.2.1.26
   H2O + Sucrose 6-phosphate → D-Fructose + D-Glucose 6-phosphate  (cytosol)
   Genes: WP_091579532.1 or WP_091583267.1 or WP_091587428.1

72. Formyl-CoA Transferase, EC 2.8.3.16
   Formyl-CoA + Oxalate ⇌ Formate + Oxalyl-CoA  (cytosol)
   Genes: WP_091583356.1

73. Fructose-1-phosphate kinase, EC 2.7.1.56
   ATP + D-Fructose 1-phosphate → ADP + D-Fructose 1,6-bisphosphate + H+  (cytosol)
   Genes: WP_091581627.1

74. L-galactonate oxidoreductase, EC 1.1.1.
   L-Galactonate + Nicotinamide adenine dinucleotide → H+ + Nicotinamide adenine dinucleotide - reduced + D-Tagaturonate  (cytosol)
   Genes: WP_091583373.1 or WP_091587388.1

75. Glucuronate isomerase (D-galacturonate), EC 5.3.1.12
   D-Galacturonate ⇌ D-Tagaturonate  (cytosol)
   Genes: WP_091584178.1

76. A-galactosidase (melibiose), EC 3.2.1.22
   H2O + Melibiose → D-Galactose + D-Glucose  (cytosol)
   Genes: WP_091584200.1 or WP_091584861.1

77. Galactokinase, EC 2.7.1.6
   ATP + D-Galactose ⇌ ADP + Alpha-D-Galactose 1-phosphate + H+  (cytosol)
   Genes: WP_091580813.1

78. Glucarate dehydratase, EC 4.2.1.40
   D-Glucarate → 5-Dehydro-4-deoxy-D-glucarate + H2O  (cytosol)
   Genes: WP_091585516.1

79. 5-dehydro-4-deoxyglucarate aldolase, EC 4.1.2.20
   5-Dehydro-4-deoxy-D-glucarate → 2-Hydroxy-3-oxopropanoate + Pyruvate  (cytosol)
   Genes: WP_091584062.1

80. Tartronate semialdehyde reductase, EC 1.1.1.60
   2-Hydroxy-3-oxopropanoate + H+ + Nicotinamide adenine dinucleotide - reduced ⇌ (R)-Glycerate + Nicotinamide adenine dinucleotide  (cytosol)
   Genes: WP_091585693.1

81. Galactitol-1-phosphate dehydrogenase, EC 1.1.1.251, 1.1.1.
   Galactitol 1-phosphate + Nicotinamide adenine dinucleotide ⇌ H+ + Nicotinamide adenine dinucleotide - reduced + D-Tagatose 6-phosphate  (cytosol)
   Genes: WP_091581139.1

82. Phosphofructokinase, EC 2.7.1.56
   ATP + D-Tagatose 6-phosphate → ADP + H+ + D-Tagatose 1,6-biphosphate  (cytosol)
   Genes: WP_091581790.1

83. Glucuronate isomerase (D-glucuronate), EC 5.3.1.12
   D-Glucuronate ⇌ D-Fructuronate  (cytosol)
   Genes: WP_091584178.1

84. Mannonate oxidoreductase, EC 1.1.1.57
   D-Mannonate + Nicotinamide adenine dinucleotide ⇌ D-Fructuronate + H+ + Nicotinamide adenine dinucleotide - reduced  (cytosol)

85. Hydroxypyruvate reductase (NADH), EC 1.1.1.81
   H+ + Hydroxypyruvate + Nicotinamide adenine dinucleotide - reduced → (R)-Glycerate + Nicotinamide adenine dinucleotide  (cytosol)
   Genes: WP_091583303.1 or WP_091585022.1 or WP_091587006.1

86. Hydroxypyruvate reductase (NADPH), EC 1.1.1.81
   H+ + Hydroxypyruvate + Nicotinamide adenine dinucleotide phosphate - reduced → (R)-Glycerate + Nicotinamide adenine dinucleotide phosphate  (cytosol)
   Genes: WP_091583303.1 or WP_091587006.1

87. Ketoinositol reductase
   Myo-Inositol + Nicotinamide adenine dinucleotide phosphate ⇌ H+ + Nicotinamide adenine dinucleotide phosphate - reduced + 2-Inosose  (cytosol)
   Genes: WP_091585539.1

88. B-galactosidase, EC 3.2.1.23
   H2O + Lactose → D-Galactose + D-Glucose  (cytosol)
   Genes: WP_091584052.1

89. Malate decarboxylating oxidoreductase (decarboxylating), EC 1.1.1.83
   D-Malate + Nicotinamide adenine dinucleotide → CO2 + Nicotinamide adenine dinucleotide - reduced + Pyruvate  (cytosol)
   Genes: WP_091587461.1

90. Maltodextrin glucosidase (maltoheptaose), EC 3.2.1.20
   H2O + Maltoheptaose → D-Glucose + Maltohexaose  (cytosol)
   Genes: WP_091584091.1 or WP_091584200.1 or WP_091584861.1

91. Maltodextrin glucosidase (maltohexaose), EC 3.2.1.20
   H2O + Maltohexaose → D-Glucose + Maltopentaose  (cytosol)
   Genes: WP_091584091.1 or WP_091584200.1 or WP_091584861.1

92. Maltodextrin glucosidase (maltopentaose), EC 3.2.1.74
   H2O + Maltopentaose → D-Glucose + Maltotetraose  (cytosol)
   Genes: WP_091584091.1 or WP_091584200.1 or WP_091584861.1

93. Maltodextrin glucosidase (maltotetraose)
   H2O + Maltotetraose → D-Glucose + Maltotriose  (cytosol)
   Genes: WP_091584091.1 or WP_091584200.1 or WP_091584861.1

94. Maltodextrin glucosidase (maltotriose), EC 3.2.1.20
   H2O + Maltotriose → D-Glucose + Maltose  (cytosol)
   Genes: WP_091584091.1 or WP_091584200.1 or WP_091584861.1

95. Methylmalonyl-CoA mutase
   Succinyl-CoA → (S)-Methylmalonyl-CoA  (cytosol)
   Genes: WP_091586752.1

96. Methylmalonyl-CoA decarboxylase, EC 4.1.1.9
   H+ + (S)-Methylmalonyl-CoA → CO2 + Propanoyl-CoA  (cytosol)

97. Methylmalonyl-CoA epimerase, EC 5.1.99.1
   (R)-Methylmalonyl-CoA ⇌ (S)-Methylmalonyl-CoA  (cytosol)
   Genes: WP_091580423.1 or WP_091580701.1

98. Methylmalonyl-CoA mutase, EC 5.4.99.2
   Succinyl-CoA → (R)-Methylmalonyl-CoA  (cytosol)
   Genes: WP_091586752.1

99. D-mannonate hydrolyase, EC 4.2.1.8
   D-Mannonate → 2-Dehydro-3-deoxy-D-gluconate + H2O  (cytosol)
   Genes: WP_091581142.1

100. 2-dehydro-3-deoxygluconokinase, EC 2.7.1.45
   2-Dehydro-3-deoxy-D-gluconate + ATP → 2-Dehydro-3-deoxy-D-gluconate 6-phosphate + ADP + H+  (cytosol)
   Genes: WP_091581119.1 or WP_091583157.1

101. Phosphoglycolate phosphatase, EC 3.1.3.18
   2-Phosphoglycolate + H2O → Glycolate + Phosphate  (cytosol)
   Genes: WP_091581048.1 or WP_091583957.1 or WP_091585930.1

102. Phosphomannomutase, EC 5.4.2.8
   D-Mannose 1-phosphate ⇌ D-Mannose 6-phosphate  (cytosol)
   Genes: WP_091585346.1 or WP_091586883.1

103. Mannose 6-phosphate phosphatase
   H2O + D-Mannose 6-phosphate → D-Mannose + Phosphate  (cytosol)
   Genes: WP_091581382.1 or WP_091587039.1

104. Phenylpropanoate Dioxygenase, EC 1.14.12.19
   H+ + Nicotinamide adenine dinucleotide - reduced + O2 + Phenylpropanoate → Cis-3-(3-carboxyethyl)-3,5-cyclohexadiene-1,2-diol + Nicotinamide adenine dinucleotide  (cytosol)
   Genes: WP_091581180.1 and WP_091582071.1 and WP_091582235.1 and WP_091582237.1

105. 2,3-dihydroxyphenylpropionate dehydrogenase, EC 1.3.1.87
   Cis-3-(3-carboxyethyl)-3,5-cyclohexadiene-1,2-diol + Nicotinamide adenine dinucleotide → 3-(2,3-Dihydroxyphenyl)propanoate + H+ + Nicotinamide adenine dinucleotide - reduced  (cytosol)
   Genes: WP_091582240.1

106. 2,3-dihydroxypheylpropionate 1,2-dioxygenase, EC 1.13.11.16
   3-(2,3-Dihydroxyphenyl)propanoate + O2 → H+ + 2-Hydroxy-6-oxonona-2,4-diene-1,9-dioate  (cytosol)

107. 2-hydroxy-6-ketonona-2,4-dienedioic acid hydrolase, EC 3.7.1.14
   H2O + 2-Hydroxy-6-oxonona-2,4-diene-1,9-dioate → H+ + 2-Oxopent-4-enoate + Succinate  (cytosol)
   Genes: WP_091582202.1

108. 2-oxopent-4-enoate hydratase, EC 4.2.1.80
   H2O + 2-Oxopent-4-enoate → 4-Hydroxy-2-oxopentanoate  (cytosol)
   Genes: WP_091582076.1 or WP_091585858.1

109. 4-hydroxy-2-oxopentanoate aldolase, EC 4.1.3.39
   4-Hydroxy-2-oxopentanoate → Acetaldehyde + Pyruvate  (cytosol)
   Genes: WP_091585862.1

110. L-rhamnose isomerase, EC 5.3.1.14
   L-Rhamnose ⇌ L-Rhamnulose  (cytosol)
   Genes: WP_091582134.1

111. Rhamnulokinase, EC 2.7.1.5
   ATP + L-Rhamnulose → ADP + H+ + L-Rhamnulose 1-phosphate  (cytosol)
   Genes: WP_091583149.1

112. Sucrose hydrolyzing enzyme, EC 3.2.1.48
   H2O + Sucrose → D-Fructose + D-Glucose  (cytosol)
   Genes: WP_091579532.1 or WP_091583267.1 or WP_091584091.1

113. UDPglucose 4-epimerase, EC 5.1.3.2
   UDPglucose ⇌ UDPgalactose  (cytosol)
   Genes: WP_091583985.1 or WP_091584150.1 or WP_091585172.1 or WP_091587452.1

114. Uridine hydrolase, EC 3.2.2.3
   H2O + Uridine → D-Ribose + Uracil  (cytosol)
   Genes: WP_091586723.1

115. Xylose isomerase, EC 5.3.1.5
   D-Xylose ⇌ D-Xylulose  (cytosol)

116. Xylulokinase, EC 2.7.1.17
   ATP + D-Xylulose → ADP + H+ + D-Xylulose 5-phosphate  (cytosol)
   Genes: WP_091581850.1

117. L-xylulokinase, EC 2.7.1.53
   ATP + L-Xylulose → ADP + H+ + L-Xylulose 5-phosphate  (cytosol)

118. L-xylulose 5-phosphate 3-epimerase, EC 5.1.3.22
   L-Xylulose 5-phosphate → L-Ribulose 5-phosphate  (cytosol)
   Genes: WP_091588359.1

Genes: WP_091587006.1, WP_091582076.1, WP_091583193.1, WP_091583476.1, WP_091588054.1, WP_091583522.1, WP_091586819.1, WP_091586723.1, WP_091583395.1, WP_091585908.1, WP_091583882.1, WP_091583903.1, WP_091585673.1, WP_091585874.1, WP_091585936.1, WP_091587620.1, WP_091588388.1, WP_091584482.1, WP_091585588.1, WP_091587015.1, WP_091587035.1, WP_091581038.1, WP_091580772.1, WP_091588360.1, WP_091586758.1, WP_091581119.1, WP_091583157.1, WP_091584401.1, WP_091584062.1, WP_091582240.1, WP_091580986.1, WP_091587584.1, WP_091587148.1, WP_091587039.1, WP_091579532.1, WP_091583267.1, WP_091587428.1, WP_091583356.1, WP_091581627.1, WP_091583397.1, WP_091583373.1, WP_091587388.1, WP_091580813.1, WP_091584200.1, WP_091584861.1, WP_091585516.1, WP_091581139.1, WP_091584262.1, WP_091585223.1, WP_091584178.1, WP_091581616.1, WP_091582202.1, WP_091585862.1, WP_091583303.1, WP_091585022.1, WP_091585539.1, WP_091584052.1, WP_091582143.1, WP_091586693.1, WP_091585138.1, WP_091587461.1, WP_091585346.1, WP_091587916.1, WP_091584536.1, WP_091584091.1, WP_091580423.1, WP_091580701.1, WP_091586752.1, WP_091581382.1, WP_091581142.1, WP_091585858.1, WP_091584403.1, WP_091584408.1, WP_091584384.1, WP_091581790.1, WP_091581048.1, WP_091583957.1, WP_091585930.1, WP_091585723.1, WP_091588031.1, WP_091586883.1, WP_091581735.1, WP_091583616.1, WP_091581180.1, WP_091582071.1, WP_091582235.1, WP_091582237.1, WP_091586443.1, WP_091580994.1, WP_091588357.1, WP_091588359.1, WP_091582134.1, WP_091583149.1, WP_091583151.1, WP_091585926.1, WP_091585693.1, WP_091583985.1, WP_091584150.1, WP_091585172.1, WP_091587452.1, WP_091581127.1, WP_091581850.1